One subsystem of 1175313.3 (emmamglass/ProbioticsAndWomensHealth), a genome-scale metabolic model of Rickettsia honei RB: 3 reactions and 3 genes.
The model file names no subsystems; reactions are grouped by the subsystem or pathway that their identifiers have in BiGG, VMH, KEGG or MetaCyc, so a group may be only a fragment of its pathway.
The model names genes by KEGG entries, such as ram:MCE_04950. These are probably homologs, not this organism's own genes.

1. Perillyl-alcohol:NAD+ oxidoreductase, EC 1.1.1.144
   Perillyl alcohol + NAD <=> Perillaldehyde + NADH + H+  (cytosol)
   Genes: ag:AAC25032

2. trans-2-Methyl-5-isopropylhexa-2,5-dienoyl-CoA hydro-lyase, EC 4.2.1.17
   trans-2-Methyl-5-isopropylhexa-2,5-dienoyl-CoA + H2O <=> 3-Hydroxy-2,6-dimethyl-5-methylene-heptanoyl-CoA  (cytosol)
   Genes: ram:MCE_04950 or rau:MC5_03745

3. cis-2-Methyl-5-isopropylhexa-2,5-dienoyl-CoA hydro-lyase, EC 4.2.1.17
   cis-2-Methyl-5-isopropylhexa-2,5-dienoyl-CoA + H2O <=> 3-Hydroxy-2,6-dimethyl-5-methylene-heptanoyl-CoA  (cytosol)
   Genes: ram:MCE_04950 or rau:MC5_03745

Genes: ag:AAC25032, ram:MCE_04950, rau:MC5_03745

Subsystem: Limonene and pinene degradation